Organism: Paracidovorax cattleyae. Proteins placed by automatic annotation (unreviewed entries).

Sub-pathway: 1-deoxy-D-xylulose 5-phosphate from D-glyceraldehyde 3-phosphate and pyruvate
Step 1 of 1: 1-deoxy-D-xylulose-5-phosphate synthase (EC 2.2.1.7). Genes: dxs (SAMN04489708_10514, A0A1H0NHE5)
  D-glyceraldehyde 3-phosphate + pyruvate + H(+) = 1-deoxy-D-xylulose 5-phosphate + CO2 [RHEA:12605]

Pathway: 1-deoxy-D-xylulose 5-phosphate biosynthesis (metabolic intermediate biosynthesis) in Paracidovorax cattleyae.
